Organism: Miscanthus sinensis
Source: MapMan bin assignment (PLAZA 5.0)

Regulatory factor (5):
Misin03G182300, Misin07G178000, MisinT036200, Misin04G201400, Misin03G342900

Regulatory factor (2):
Misin06G183100, MisinT403800

Regulatory factor (1):
Misin06G287000

E3 ubiquitin protein ligase (6):
Misin01G055900, Misin03G009500, Misin03G001600, Misin09G159900, Misin02G040700, Misin10G135500

MapMan bin: Cell cycle organisation > germline development > embryogenesis
Identifier: 13.7.4
Parent bin: Cell cycle organisation > germline development
Child terms with annotated genes: Cell cycle organisation > germline development > embryogenesis > regulatory factor (GEX1) (5); Cell cycle organisation > germline development > embryogenesis > regulatory factor (GEX3) (2); Cell cycle organisation > germline development > embryogenesis > regulatory factor (GCD1) (1); Cell cycle organisation > germline development > embryogenesis > E3 ubiquitin protein ligase (RHF) (6)
